Steroid biosynthesis in Pavo cristatus

Class: Lipid metabolism. Proteins placed by automatic annotation (unreviewed entries).

Other members. Genes: ENSPSTG00000000731.1 (A0A8C9EHZ2)
